A KEGG organism pathway
Organism: Pyrenophora tritici-repentis (Eukaryotes > Fungi > Ascomycetes > Dothideomycetes)
Projected from a reference pathway through KEGG orthologs, so not all of it need apply to this organism.

Genes:
  PtrM4_016380 (6338292): (RefSeq) hypothetical protein [K03083; EC 2.7.11.26]
  PtrM4_029640 (6349894): (RefSeq) SPS1, Serine-threonine protein kinase [K04371; EC 2.7.11.24]
  PtrM4_039890 (6345647): Ras-related C3 botulinum toxin substrate 1 [K04392]
  PtrM4_126350 (6347706): cell division control protein 42 [K04393]
  PtrM4_122810 (6343472): (RefSeq) SPS1, Serine-threonine protein kinase [K04441; EC 2.7.11.24]
  PtrM4_091590 (6342335): Ras homolog gene family, member A [K04513]
  PtrM4_004430 (6340408): actin related protein 2/3 complex, subunit 5 [K05754]
  PtrM4_111590 (6343573): actin related protein 2/3 complex, subunit 4 [K05755]
  PtrM4_009710 (6340283): actin related protein 2/3 complex, subunit 3 [K05756]
  PtrM4_064420 (6341075): actin related protein 2/3 complex, subunit 1A/1B [K05757]
  PtrM4_138860 (6346049): actin related protein 2/3 complex, subunit 2 [K05758]
  PtrM4_042670 (6345393): (RefSeq) ApaH, Diadenosine tetraphosphatase and related serine-threonine protein phosphatase [K06269; EC 3.1.3.16]
  PtrM4_039590 (6345676): (RefSeq) ApaH, Diadenosine tetraphosphatase and related serine-threonine protein phosphatase [K06269; EC 3.1.3.16]
  PtrM4_064210 (6341059): 14-3-3 protein epsilon [K06630]
  PtrM4_113740 (6342700): 14-3-3 protein epsilon [K06630]
  PtrM4_107670 (6343941): MOB kinase activator 1 [K06685]
  PtrM4_068570 (6341462): GTPase KRas [K07827]
  PtrM4_036280 (6347424): GTPase KRas [K07827]
  PtrM4_029410 (6349869): GTPase KRas [K07827]
  PtrM4_140380 (6345916): myosin I [K10356]
  PtrM4_085650 (6348164): actin-related protein 2 [K17260]
  PtrM4_009040 (6340012): actin-related protein 3 [K18584]

Name of this pathway: Cadherin signaling - Pyrenophora tritici-repentis
KEGG pathway ptrr04519
